CDP-diacylglycerol biosynthesis in Nocardioides albidus

Class: Phospholipid metabolism. Proteins placed by automatic annotation (unreviewed entries).

Sub-pathway: CDP-diacylglycerol from sn-glycerol 3-phosphate
Step 3 of 3: phosphatidate cytidylyltransferase (EC 2.7.7.41). Genes: FHP29_08935 (A0A5C4W186)
  a 1,2-diacyl-sn-glycero-3-phosphate + CTP + H(+) = a CDP-1,2-diacyl-sn-glycerol + diphosphate [RHEA:16229]
